Lysine degradation - Jeotgalibaca sp. PTS2502
KEGG pathway jep00310
Organism: Jeotgalibaca sp. PTS2502 (Prokaryotes > Bacteria > Bacilli > Jeotgalibaca)
Derived from the reference map by orthology, which does not show that the pathway is active here.
Class: Metabolism > Amino acid metabolism

Reactions
5-Oxopentanoate <=> Glutarate. 5-Oxopentanoate + NAD+ + H2O <=> Glutarate + NADH + H+ (R02401, EC 1.2.1.20). Catalysed by succinate-semialdehyde dehydrogenase / glutarate-semialdehyde dehydrogenase: gabD (BW721_05290).
Acetoacetyl-CoA => Acetyl-CoA. 2 Acetyl-CoA <=> CoA + Acetoacetyl-CoA (R00238, EC 2.3.1.9). Catalysed by acetyl-CoA C-acetyltransferase: BW721_00570.
Enzyme N6-(dihydrolipoyl)lysine => Enzyme N6-(lipoyl)lysine. Enzyme N6-(dihydrolipoyl)lysine + NAD+ <=> Enzyme N6-(lipoyl)lysine + NADH + H+ (R07618, EC 1.8.1.4). Catalysed by dihydrolipoyl dehydrogenase: BW721_04515.
4-Trimethylammoniobutanal => 4-Trimethylammoniobutanoate. 4-Trimethylammoniobutanal + NAD+ + H2O <=> 4-Trimethylammoniobutanoate + NADH + H+ (R03283, EC 1.2.1.3). Catalysed by aldehyde dehydrogenase (NAD+): BW721_07805.
